Molybdopterin biosynthesis in Pseudomonas azotoformans

Class: Cofactor biosynthesis. Proteins placed by automatic annotation (unreviewed entries).

Member: molybdopterin synthase (EC 2.8.1.12). Genes: BLL37_24865 (A0A1V2J7J6)
  2 [molybdopterin-synthase sulfur-carrier protein]-C-terminal-Gly-aminoethanethioate + cyclic pyranopterin phosphate + H2O = molybdopterin + 2 [molybdopterin-synthase sulfur-carrier protein]-C-terminal Gly-Gly + 2 H(+) [RHEA:26333]
Member: molybdopterin molybdotransferase (EC 2.10.1.1). Genes: BLL37_28495 (A0A1V2J5G0), BLL37_24220 (A0A1V2JA28)
  adenylyl-molybdopterin + molybdate = Mo-molybdopterin + AMP + H(+) [RHEA:35047]
Member: GTP 3',8-cyclase (EC 4.1.99.22). Genes: moaA (BLL37_19650, A0A1V2JAT7)
  GTP + AH2 + S-adenosyl-L-methionine = (8S)-3',8-cyclo-7,8-dihydroguanosine 5'-triphosphate + 5'-deoxyadenosine + L-methionine + A + H(+) [RHEA:49576]
Member: cyclic pyranopterin monophosphate synthase (EC 4.6.1.17). Genes: moaC (BLL37_24875, A0A1V2J9D6)
  (8S)-3',8-cyclo-7,8-dihydroguanosine 5'-triphosphate = cyclic pyranopterin phosphate + diphosphate [RHEA:49580]
Other members. Genes: BLL37_28490 (A0A1V2J4Z5), BLL37_24215 (A0A1V2JBU5)
